Streptococcus dysgalactiae subsp. equisimilis MGCS35706
=======================================================

Carbohydrate-active enzymes of this genome, by CAZy family (locus or protein name [GenBank protein]).
Taxonomy ID: 119602
Lineage: cellular organisms; Bacteria; Bacillati; Bacillota; Bacilli; Lactobacillales; Streptococcaceae; Streptococcus; Streptococcus dysgalactiae group; Streptococcus dysgalactiae
Glycoside Hydrolases (GH) in 33 proteins; GlycosylTransferases (GT) in 16 proteins; Polysaccharide Lyases (PL) in 2 proteins; Carbohydrate Esterases (CE) in 2 proteins; Carbohydrate-Binding Modules (CBM) in 8 proteins

GH1 (3): ABVA79_03155 [XHX19558.1]; ABVA79_06635 [XHX18315.1]; ABVA79_07945 [XHX18567.1]
GH2 (2): ABVA79_07025 (UidA) [XHX18389.1]; ABVA79_07895 [XHX18557.1]
GH3 (1): ABVA79_06990 [XHX18382.1]
GH13 (5): ABVA79_09105 [XHX18774.1]; ABVA79_01830 [XHX19320.1]; ABVA79_01310 (DexB) [XHX19231.1]; ABVA79_02975 [XHX19525.1]; ABVA79_10065 (TreC) [XHX18947.1]
GH23 (1): ABVA79_04970 [XHX19900.1]
GH25 (1): ABVA79_03325 [XHX19592.1]
GH32 (1): ABVA79_08970 [XHX18747.1]
GH35 (1): ABVA79_03625 [XHX19646.1]
GH38 (1): ABVA79_07965 [XHX18571.1]
GH73 (3): ABVA79_08765 [XHX18710.1]; ABVA79_04295 [XHX19774.1]; ABVA79_04290 [XHX19773.1]
GH77 (1): ABVA79_06495 (MalQ) [XHX18289.1]
GH84 (1): ABVA79_07950 [XHX18568.1]
GH88 (1): ABVA79_03475 [XHX19618.1]
GH92 (1): ABVA79_07935 [XHX18565.1]
GH125 (1): ABVA79_07960 [XHX18570.1]
GH170 (1): ABVA79_06625 (fragment) [XHX20020.1]
GHnc (4): ABVA79_10460 [XHX19018.1]; ABVA79_01575 [XHX19281.1]; ABVA79_08930 [XHX18739.1]; ABVA79_05065 [XHX19917.1]
GT2 (4): ABVA79_04015 [XHX19718.1]; ABVA79_03990 [XHX19713.1]; ABVA79_02945 [XHX19520.1]; ABVA79_04005 [XHX19716.1]
GT4 (4): ABVA79_03985 (Cps2T) [XHX19712.1]; ABVA79_02985 [XHX19527.1]; ABVA79_02980 [XHX19526.1]; ABVA79_04030 [XHX19721.1]
GT5 (1): ABVA79_03830 (GlgA) [XHX19684.1]
GT28 (1): ABVA79_07540 [XHX18491.1]
GT35 (1): ABVA79_06490 (GlgP) [XHX18288.1]
GT51 (3): ABVA79_08245 (Pbp1A) [XHX18612.1]; ABVA79_09915 (Pbp2A) [XHX18920.1]; ABVA79_00765 (Pbp1B) [XHX19133.1]
GT119 (2): ABVA79_03710 [XHX19661.1]; ABVA79_03360 [XHX19599.1]
PL12 (1): ABVA79_03455 [XHX19614.1]
CE4 (1): ABVA79_07095 [XHX18403.1]
CE9 (1): ABVA79_08415 (NagA) [XHX18645.1]
CBM34+GH13 (1): ABVA79_06545 [XHX18299.1]
CBM41+CBM41+CBM48+GH13 (1): ABVA79_01315 [XHX19232.1]
CBM41+CBM48+GH13 (1): ABVA79_03810 (PulA) [XHX20007.1]
CBM48+GH13 (1): ABVA79_03815 (GlgB) [XHX19681.1]
CBM50 (1): ABVA79_02715 [XHX19483.1]
CBM70+PL8 (1): ABVA79_03505 [XHX19624.1]